AMP biosynthesis via de novo pathway in Chryseobacterium oranimense

Class: Purine metabolism. Proteins placed by automatic annotation (unreviewed entries).

Sub-pathway: AMP from IMP
Step 1 of 2: adenylosuccinate synthase (EC 6.3.4.4). Genes: purA (SAMN05421866_0989, A0A1M5L7K8), purA (SAMN05421866_2106, A0A1M5Q6B7)
  IMP + L-aspartate + GTP = N(6)-(1,2-dicarboxyethyl)-AMP + GDP + phosphate + 2 H(+) [RHEA:15753]
Step 2 of 2: adenylosuccinate lyase (EC 4.3.2.2). Genes: SAMN05421866_0503 (A0A1M5JXS0)
  N(6)-(1,2-dicarboxyethyl)-AMP = fumarate + AMP [RHEA:16853]
  (2S)-2-[5-amino-1-(5-phospho-beta-D-ribosyl)imidazole-4-carboxamido]succinate = 5-amino-1-(5-phospho-beta-D-ribosyl)imidazole-4-carboxamide + fumarate [RHEA:23920]
